Fatty acid activation in Tolumonas auensis DSM 9187
Subsystem of EMBL GEMs Tolumonas auensis DSM 9187, a genome-scale metabolic model of Tolumonas auensis DSM 9187. It holds 3 reactions and 1 gene.
The model file names no subsystems; reactions are grouped by the subsystem or pathway that their identifiers have in BiGG, VMH, KEGG or MetaCyc, so a group may be only a fragment of its pathway.

1. Fatty acid  CoA ligase  hexadecanoate (FACOAL160), EC 6.2.1.3
   ATP + CoA + Hexadecanoate (n-C16:0) => AMP + Palmitoyl-CoA (n-C16:0CoA) + Diphosphate  (cytosol)
   Genes: WP_015879018.1

2. Fatty acid  CoA ligase  hexadecenoate (FACOAL161)
   ATP + CoA + Hexadecenoate (n-C16:1) => AMP + Hexadecenoyl-CoA (n-C16:1CoA) + Diphosphate  (cytosol)
   Genes: WP_015879018.1

3. Fatty acid  CoA ligase  octadecenoate (FACOAL181)
   ATP + CoA + Octadecenoate (n-C18:1) => AMP + Octadecenoyl-CoA (n-C18:1CoA) + Diphosphate  (cytosol)
   Genes: WP_015879018.1